MapMan bin: Protein biosynthesis > translation initiation > mRNA loading > mRNA poly-A-tail binding factor (PABP)
Species: Acer truncatum
Database: MapMan bin assignment (PLAZA 5.0)
Identifier: 17.4.2.5
Parent bin: Protein biosynthesis > translation initiation > mRNA loading

Genes assigned to this bin (8):
- Atru.chr1.3562
- Atru.chr1.3601
- Atru.chr13.1981
- Atru.chr13.727
- Atru.chr3.282
- Atru.chr3.3429
- Atru.chr5.2639
- Atru.chr8.1696
